Nucleotide Metabolism in Skermania piniformis NBRC 15059
Subsystem of EMBL GEMs Skermania piniformis NBRC 15059, a genome-scale metabolic model of Skermania piniformis NBRC 15059. It holds 3 reactions and 3 genes.
The model file names no subsystems; reactions are grouped by the subsystem or pathway that their identifiers have in BiGG, VMH, KEGG or MetaCyc, so a group may be only a fragment of its pathway.

1. Adenylate kinase (Inorganic triphosphate), EC 2.7.4.3
   AMP + Inorganic triphosphate ⇌ ADP + Diphosphate  (cytosol)
   Genes: WP_066468641.1

2. CTP synthase  NH3, EC 6.3.4.2
   ATP + Ammonium + UTP → ADP + CTP + 2 H+ + Phosphate  (cytosol)
   Genes: WP_066473720.1

3. 5-Methylcytosine aminohydrolase, EC 3.5.4.1
   H+ + H2O + 5-Methylcytosine ⇌ Ammonium + Thymine  (cytosol)
   Genes: WP_066467258.1

Genes: WP_066468641.1, WP_066473720.1, WP_066467258.1